One subsystem of EMBL GEMs Leptospira kmetyi serovar Malaysia str Bejo Iso9, a genome-scale metabolic model of Leptospira kmetyi serovar Malaysia str Bejo Iso9: 10 reactions and 12 genes.
The model file names no subsystems; reactions are grouped by the subsystem or pathway that their identifiers have in BiGG, VMH, KEGG or MetaCyc, so a group may be only a fragment of its pathway.

1. Histidinol-phosphatase, EC 3.1.3.15
   H2O + L-Histidinol phosphate => L-Histidinol + Phosphate  (cytosol)
   Genes: WP_010572953.1

2. Histidinol dehydrogenase, EC 1.1.1.23
   H2O + L-Histidinol + 2 NAD+ => 3 H+ + L-Histidine + 2 NADH  (cytosol)
   Genes: WP_010574549.1

3. N-Formyl-L-glutamate amidohydrolase, EC 3.5.1.68
   H2O + N-Formyl-L-glutamate => Formate + L-Glutamate + 2 H+  (cytosol)

4. Phosphoribosylpyrophosphate synthetase, EC 2.7.6.1
   ATP + Alpha-D-Ribose 5-phosphate <=> AMP + H+ + 5-Phospho-alpha-D-ribose 1-diphosphate  (cytosol)
   Genes: WP_010573495.1 or WP_010573529.1

5. ATP phosphoribosyltransferase, EC 2.4.2.17
   ATP + 5-Phospho-alpha-D-ribose 1-diphosphate => Diphosphate + 1-(5-Phosphoribosyl)-ATP  (cytosol)
   Genes: WP_020985919.1

6. Phosphoribosyl-ATP pyrophosphatase, EC 3.6.1.31
   H2O + 1-(5-Phosphoribosyl)-ATP => H+ + Diphosphate + 1-(5-Phosphoribosyl)-AMP  (cytosol)
   Genes: WP_010575721.1 or WP_040913741.1

7. Phosphoribosyl-AMP cyclohydrolase, EC 3.5.4.19
   H2O + 1-(5-Phosphoribosyl)-AMP => 1-(5-Phosphoribosyl)-5-[(5-phosphoribosylamino)methylideneamino]imidazole-4-carboxamide  (cytosol)
   Genes: WP_040913741.1

8. 1-(5-phosphoribosyl)-5-[(5-phosphoribosylamino)methylideneamino)imidazole-4-carboxamide isomerase, EC 5.3.1.16
   1-(5-Phosphoribosyl)-5-[(5-phosphoribosylamino)methylideneamino]imidazole-4-carboxamide <=> 5-[(5-phospho-1-deoxyribulos-1-ylamino)methylideneamino]-1-(5-phosphoribosyl)imidazole-4-carboxamide  (cytosol)
   Genes: WP_010573036.1

9. Imidazole-glycerol-3-phosphate synthase, EC 4.1.3.-
   L-Glutamine + 5-[(5-phospho-1-deoxyribulos-1-ylamino)methylideneamino]-1-(5-phosphoribosyl)imidazole-4-carboxamide => 5-Amino-1-(5-Phospho-D-ribosyl)imidazole-4-carboxamide + D-erythro-1-(Imidazol-4-yl)glycerol 3-phosphate + L-Glutamate + H+  (cytosol)
   Genes: WP_010574557.1 or WP_010575212.1 or (WP_010574557.1 and WP_010575211.1) or (WP_010575211.1 and WP_010575212.1)

10. Imidazoleglycerol-phosphate dehydratase, EC 4.2.1.19
   D-erythro-1-(Imidazol-4-yl)glycerol 3-phosphate => H2O + 3-(Imidazol-4-yl)-2-oxopropyl phosphate  (cytosol)
   Genes: WP_010573038.1

Genes: WP_020985919.1, WP_010574549.1, WP_010572953.1, WP_010574557.1, WP_010575212.1, WP_010575211.1, WP_010573038.1, WP_040913741.1, WP_010575721.1, WP_010573036.1, WP_010573495.1, WP_010573529.1

Subsystem: Histidine metabolism